EMBL GEMs Orenia metallireducens Z6: genome-scale metabolic model of Orenia metallireducens Z6
Built automatically with CarveMe from the RefSeq genome (Machado et al. 2018, PMID 30192979).

The model has 1429 reactions, 1058 metabolites and 662 genes. Metabolites by compartment: cytosol 745, extracellular space 157, periplasm 156.
The model file names no subsystems; reactions are grouped by the subsystem or pathway that their identifiers have in BiGG, VMH, KEGG or MetaCyc, so a group may be only a fragment of its pathway.

Subsystems (reactions, genes):
- Exchange and demand reactions: 159, 0
- Glycerophospholipid metabolism: 124, 19
- Cell Envelope Biosynthesis: 120, 38
- Transport, Inner Membrane: 98, 34
- Cofactor and Prosthetic Group Biosynthesis: 93, 80
- Nucleotide Salvage Pathway: 88, 47
- Transport: 75, 66
- Alternate Carbon Metabolism: 60, 71
- Lipopolysaccharide Biosynthesis / Recycling: 57, 26
- Transport, Outer Membrane Porin: 54, 2
- Transport, extracellular: 33, 22
- Membrane Lipid Metabolism: 28, 8
- Purine and Pyrimidine Biosynthesis: 24, 26
- Arginine and proline metabolism: 23, 23
- Inorganic Ion Transport and Metabolism: 23, 13
- Tyrosine, Tryptophan, and Phenylalanine Metabolism: 20, 26
- Glycolysis / Gluconeogenesis: 18, 26
- Valine, leucine, and isoleucine metabolism: 15, 12
- Reactions with no subsystem: 15, 22
- Murein Recycling: 14, 9
- Methionine Metabolism: 14, 10
- Threonine and Lysine Metabolism: 14, 16
- Transport, Outer Membrane: 12, 6
- Cysteine Metabolism: 12, 12
- Pyruvate metabolism: 11, 7
- Pentose phosphate pathway: 10, 12
- Folate Metabolism: 9, 5
- Histidine metabolism: 9, 11
- Membrane Metabolism: 9, 0
- Glycine and Serine Metabolism: 8, 9
- Alanine and Aspartate Metabolism: 8, 10
- Carbohydrates and related molecules: 8, 4
- Vitamins and Cofactor Biosynthesis: 7, 5
- Amino acids and related molecules: 7, 7
- 4 hydroxyphenylacetate catabolism: 6, 2
- Nucleotides and nucleic acids: 6, 3
- Murein Biosynthesis: 6, 4
- Citric Acid Cycle: 6, 5
- Methylglyoxal Metabolism: 5, 7
- Nitrogen metabolism: 5, 3
- Nucleotide Metabolism: 4, 4
- Amino Acid Metabolism: 4, 5
- Pyrimidine metabolism: 4, 3
- Fatty acid synthesis: 4, 2
- Energy Metabolism: 4, 7
- Anaplerotic Reactions: 4, 4
- Oxidative Phosphorylation: 4, 4
- Galactose metabolism: 3, 2
- Riboflavin metabolism: 3, 3
- Lysine biosynthesis: 3, 2
- Starch metabolism: 3, 2
- NAD Metabolism: 3, 4
- Tyrosine metabolism: 2, 1
- Propanoate metabolism: 2, 0
- Nucleotides: 2, 3
- Glycerolipid metabolism: 2, 3
- Alanine, aspartate and glutamate metabolism: 2, 2
- Aromatic Compound degradation: 2, 0
- Membrane bioenergetics: 2, 1
- Purine metabolism: 2, 2
- Folate biosynthesis: 2, 3
- Polyprenyl Metabolism: 2, 1
- Fatty acid activation: 2, 1
- Fatty Acid Metabolism: 2, 0
- Glutamate metabolism: 2, 6
- Glucan Metabolism: 2, 1
- Starch and sucrose metabolism: 2, 3
- Biomass and maintenance functions: 2, 3
- Sulfur metabolism: 2, 0
- Glycine, serine, alanine, and threonine metabolism: 2, 2
- Carbohydrate Metabolism: 1, 1
- Vitamins & Cofactor Biosynthesis: 1, 1
- Alternate Carbon, Butanediol Metabolism: 1, 0
- Pyruvate Met: 1, 1
- Thiamine metabolism: 1, 0
- IMP Biosynthesis: 1, 2
- Stickland Reaction: 1, 1
- Urea cycle/amino group metabolism: 1, 1
- Glycine, serine and threonine metabolism: 1, 0
- Other Amino Acid Metabolism: 1, 1
- Fatty Acid Degradation: 1, 1
- Fructose and mannose metabolism: 1, 1
- Glyoxylate Metabolism: 1, 1
- Glycogen Metabolism: 1, 1
- Calvin cycle/Pentose phosphate pathway: 1, 1
- Glutathione metabolism: 1, 1
- Nitrite metabolism: 1, 2
- Butanoate metabolism: 1, 0
- Citrate cycle (TCA cycle): 1, 1
- Central Metabolism: 1, 1
- Lipids: 1, 2
- Fatty acid elongation: 1, 2
- Channel-type facilitator: 1, 3
- Laminarine Metabolism: 1, 1
- Nicotinate and nicotinamide metabolism: 1, 1
- Nitrate Reduction Pathway: 1, 3
- Respiration: 1, 1
- Raffinose Metabolism: 1, 2
- Glycogen and sucrose metabolism: 1, 1
- Glyoxylate and dicarboxylate metabolism: 1, 1
- Oxidoreduction of electron transfer metabolites: 1, 0
- SUCC transport: 1, 1
- SUC transport: 1, 0
- Lipopolysaccharide biosynthesis: 1, 1
- Cofactor and Prosthetic Group Metabolism: 1, 3
- Tryptophan metabolism: 1, 3
- Aminosugar metabolism: 1, 1

Biomass reaction Biomass reaction: 0.000215957 10-Formyltetrahydrofolate + 0.497466 L-Alanine + 0.000215957 S-Adenosyl-L-methionine + 0.286451 L-Arginine + 0.233442 L-Asparagine + 0.233442 L-Aspartate + 52.4155 ATP + 0.00504062 Calcium + 0.00504062 Chloride + 0.000557809 Coenzyme A + 9.68419e-05 Co2+ + 0.129292 CTP + 0.000686609 Cu2+ + 0.0886878 L-Cysteine + 0.0253397 DATP + 0.0261638 DCTP + 0.0261638 DGTP + 0.0253397 DTTP + 0.000215957 Flavin adenine dinucleotide oxidized + 0.00650293 Fe2+ + 0.00756142 Fe3+ + 0.254849 L-Glutamine + 0.254849 L-Glutamate + 0.59329 Glycine + 0.208303 GTP + 47.0666 H2O + 0.0917461 L-Histidine + 0.281354 L-Isoleucine + 0.189029 Potassium + 0.436303 L-Leucine + 0.332324 L-Lysine + 0.148832 L-Methionine + 0.00840103 Magnesium + 0.000215957 5,10-Methylenetetrahydrofolate + 0.000669178 Mn2+ + 9.68419e-05 Menaquinol 8 + 0.00177318 Nicotinamide adenine dinucleotide + 0.000432883 Nicotinamide adenine dinucleotide phosphate + 0.179414 L-Phenylalanine + 0.214074 L-Proline + 0.000215957 Pyridoxal 5'-phosphate + 0.000215957 Riboflavin + 0.208977 L-Serine + 0.004201 Sulfate + 0.000215957 5,6,7,8-Tetrahydrofolate + 0.000215957 Thiamine diphosphate + 0.245675 L-Threonine + 0.0550478 L-Tryptophan + 0.133541 L-Tyrosine + 0.0968419 Undecaprenyl-diphospho-N-acetylmuramoyl-(N-acetylglucosamine)-L-ala-D-glu-meso-2,6-diaminopimeloyl-D-ala-D-ala + 0.139553 UTP + 0.409798 L-Valine + 0.000330231 Zinc => 52.2462 ADP + 52.2462 H+ + 52.242 Phosphate + 0.749462 Diphosphate